Organism: Spirodela polyrhiza
Source: PlantRegMap (part 2 of 4)
Method: promoter scan with the factor's binding motif, no further support

Genes with the motif in their promoter, continued:
Spipo14G0057100, Spipo14G0057300, Spipo14G0057500, Spipo14G0057700, Spipo14G0057800, Spipo14G0057900, Spipo14G0058000, Spipo14G0058100, Spipo14G0058200, Spipo14G0058600, Spipo15G0000400, Spipo15G0000900, Spipo15G0001000, Spipo15G0001100, Spipo15G0001300, Spipo15G0001400, Spipo15G0001600, Spipo15G0002200, Spipo15G0002300, Spipo15G0002400, Spipo15G0002700, Spipo15G0003100, Spipo15G0003300, Spipo15G0003600, Spipo15G0004000,
Spipo15G0004100, Spipo15G0004200, Spipo15G0004800, Spipo15G0004900, Spipo15G0005000, Spipo15G0005300, Spipo15G0005700, Spipo15G0005900, Spipo15G0006100, Spipo15G0006300, Spipo15G0006400, Spipo15G0007300, Spipo15G0007400, Spipo15G0007500, Spipo15G0008200, Spipo15G0008400, Spipo15G0009000, Spipo15G0009200, Spipo15G0009700, Spipo15G0010200, Spipo15G0010300, Spipo15G0010500, Spipo15G0010600, Spipo15G0011000, Spipo15G0011100,
Spipo15G0011400, Spipo15G0011600, Spipo15G0011800, Spipo15G0011900, Spipo15G0012100, Spipo15G0012200, Spipo15G0012400, Spipo15G0012600, Spipo15G0013600, Spipo15G0014300, Spipo15G0015300, Spipo15G0016000, Spipo15G0016900, Spipo15G0017300, Spipo15G0017400, Spipo15G0017500, Spipo15G0017600, Spipo15G0017700, Spipo15G0017900, Spipo15G0018100, Spipo15G0019300, Spipo15G0019500, Spipo15G0019900, Spipo15G0020000, Spipo15G0020100,
Spipo15G0020300, Spipo15G0020400, Spipo15G0020500, Spipo15G0020700, Spipo15G0021100, Spipo15G0021300, Spipo15G0021400, Spipo15G0021600, Spipo15G0022400, Spipo15G0022700, Spipo15G0022800, Spipo15G0023000, Spipo15G0023200, Spipo15G0023400, Spipo15G0023700, Spipo15G0023900, Spipo15G0024000, Spipo15G0024200, Spipo15G0024400, Spipo15G0024500, Spipo15G0024700, Spipo15G0024800, Spipo15G0024900, Spipo15G0025000, Spipo15G0025200,
Spipo15G0026100, Spipo15G0026300, Spipo15G0026800, Spipo15G0027100, Spipo15G0027200, Spipo15G0027400, Spipo15G0027500, Spipo15G0027800, Spipo15G0028200, Spipo15G0028600, Spipo15G0028700, Spipo15G0028800, Spipo15G0028900, Spipo15G0029000, Spipo15G0029100, Spipo15G0029200, Spipo15G0029500, Spipo15G0030000, Spipo15G0030100, Spipo15G0030300, Spipo15G0030900, Spipo15G0031600, Spipo15G0031800, Spipo15G0031900, Spipo15G0032100,
Spipo15G0032800, Spipo15G0032900, Spipo15G0033000, Spipo15G0033100, Spipo15G0033400, Spipo15G0033500, Spipo15G0033600, Spipo15G0033700, Spipo15G0033800, Spipo15G0034400, Spipo15G0034500, Spipo15G0034900, Spipo15G0035100, Spipo15G0035500, Spipo15G0035600, Spipo15G0035700, Spipo15G0036000, Spipo15G0036500, Spipo15G0036600, Spipo15G0036700, Spipo15G0037000, Spipo15G0037400, Spipo15G0037700, Spipo15G0037900, Spipo15G0038100,
Spipo15G0039200, Spipo15G0039400, Spipo15G0039500, Spipo15G0039700, Spipo15G0040100, Spipo15G0040200, Spipo15G0040400, Spipo15G0040500, Spipo15G0040700, Spipo15G0040900, Spipo15G0041400, Spipo15G0041700, Spipo15G0041900, Spipo15G0042000, Spipo15G0042100, Spipo15G0042300, Spipo15G0042500, Spipo15G0042600, Spipo15G0042700, Spipo15G0042800, Spipo15G0042900, Spipo15G0043200, Spipo15G0043800, Spipo15G0044100, Spipo15G0044500,
Spipo15G0044700, Spipo15G0045100, Spipo15G0045300, Spipo15G0045400, Spipo15G0045700, Spipo15G0046200, Spipo15G0046500, Spipo15G0046900, Spipo15G0047100, Spipo15G0047200, Spipo15G0047300, Spipo15G0047400, Spipo15G0047800, Spipo15G0048300, Spipo15G0048400, Spipo16G0000400, Spipo16G0000500, Spipo16G0000600, Spipo16G0000800, Spipo16G0001400, Spipo16G0001500, Spipo16G0001600, Spipo16G0001700, Spipo16G0001800, Spipo16G0002200,
Spipo16G0002300, Spipo16G0003000, Spipo16G0003300, Spipo16G0004000, Spipo16G0004300, Spipo16G0004400, Spipo16G0004600, Spipo16G0005000, Spipo16G0005200, Spipo16G0005300, Spipo16G0005500, Spipo16G0005800, Spipo16G0005900, Spipo16G0006500, Spipo16G0006900, Spipo16G0007000, Spipo16G0007500, Spipo16G0008600, Spipo16G0008700, Spipo16G0008800, Spipo16G0009200, Spipo16G0009600, Spipo16G0009700, Spipo16G0010300, Spipo16G0010400,
Spipo16G0010500, Spipo16G0010600, Spipo16G0010700, Spipo16G0010800, Spipo16G0011000, Spipo16G0011200, Spipo16G0011600, Spipo16G0011700, Spipo16G0011800, Spipo16G0011900, Spipo16G0012000, Spipo16G0012100, Spipo16G0012200, Spipo16G0012700, Spipo16G0012800, Spipo16G0013000, Spipo16G0013200, Spipo16G0013300, Spipo16G0014200, Spipo16G0014400, Spipo16G0014900, Spipo16G0015000, Spipo16G0016500, Spipo16G0016600, Spipo16G0017100,
Spipo16G0017400, Spipo16G0018100, Spipo16G0018200, Spipo16G0018400, Spipo16G0018700, Spipo16G0019000, Spipo16G0019700, Spipo16G0019900, Spipo16G0020200, Spipo16G0020300, Spipo16G0020400, Spipo16G0020600, Spipo16G0020900, Spipo16G0021100, Spipo16G0021400, Spipo16G0021600, Spipo16G0021800, Spipo16G0021900, Spipo16G0022000, Spipo16G0022100, Spipo16G0022200, Spipo16G0022300, Spipo16G0022400, Spipo16G0022800, Spipo16G0023200,
Spipo16G0023500, Spipo16G0023600, Spipo16G0024000, Spipo16G0024100, Spipo16G0024200, Spipo16G0024400, Spipo16G0024500, Spipo16G0024600, Spipo16G0024700, Spipo16G0024800, Spipo16G0024900, Spipo16G0025000, Spipo16G0025100, Spipo16G0025200, Spipo16G0025700, Spipo16G0026100, Spipo16G0026200, Spipo16G0026900, Spipo16G0027000, Spipo16G0027100, Spipo16G0027300, Spipo16G0027400, Spipo16G0027700, Spipo16G0028600, Spipo16G0028700,
Spipo16G0029100, Spipo16G0029200, Spipo16G0029300, Spipo16G0029500, Spipo16G0029700, Spipo16G0029800, Spipo16G0029900, Spipo16G0030000, Spipo16G0030900, Spipo16G0031200, Spipo16G0031700, Spipo16G0031800, Spipo16G0032900, Spipo16G0033300, Spipo16G0033700, Spipo16G0033800, Spipo16G0033900, Spipo16G0034100, Spipo16G0034300, Spipo16G0034700, Spipo16G0034800, Spipo16G0035000, Spipo16G0035100, Spipo16G0035200, Spipo16G0035300,
Spipo16G0035600, Spipo16G0036200, Spipo16G0036600, Spipo16G0036800, Spipo16G0036900, Spipo16G0037000, Spipo16G0037100, Spipo16G0037500, Spipo16G0037600, Spipo16G0037700, Spipo16G0038100, Spipo16G0038300, Spipo16G0038700, Spipo16G0038800, Spipo16G0039300, Spipo16G0039600, Spipo16G0040000, Spipo16G0040200, Spipo16G0040300, Spipo16G0040700, Spipo16G0040800, Spipo16G0040900, Spipo16G0041200, Spipo16G0041300, Spipo16G0041400,
Spipo16G0041700, Spipo16G0042300, Spipo16G0042400, Spipo16G0042600, Spipo16G0042700, Spipo16G0043400, Spipo16G0044100, Spipo16G0044200, Spipo16G0044300, Spipo16G0044600, Spipo16G0044900, Spipo16G0045000, Spipo16G0045100, Spipo16G0045300, Spipo16G0045400, Spipo16G0045900, Spipo16G0046000, Spipo16G0046100, Spipo16G0046400, Spipo16G0046500, Spipo16G0047100, Spipo16G0047700, Spipo16G0048300, Spipo16G0048500, Spipo16G0048900,
Spipo16G0049200, Spipo16G0049500, Spipo16G0049700, Spipo16G0049900, Spipo16G0050100, Spipo16G0050200, Spipo16G0050600, Spipo16G0050700, Spipo16G0051100, Spipo16G0051200, Spipo16G0051500, Spipo16G0051600, Spipo16G0051900, Spipo16G0052000, Spipo16G0052100, Spipo16G0052200, Spipo16G0052300, Spipo16G0052500, Spipo16G0052600, Spipo16G0052800, Spipo16G0052900, Spipo16G0053500, Spipo16G0053600, Spipo16G0054200, Spipo16G0054600,
Spipo16G0054700, Spipo16G0054900, Spipo16G0055400, Spipo16G0055800, Spipo16G0056000, Spipo16G0056700, Spipo16G0056800, Spipo17G0000100, Spipo17G0000200, Spipo17G0000700, Spipo17G0000800, Spipo17G0001500, Spipo17G0001600, Spipo17G0001700, Spipo17G0001800, Spipo17G0002000, Spipo17G0002100, Spipo17G0002200, Spipo17G0002300, Spipo17G0002800, Spipo17G0003000, Spipo17G0003600, Spipo17G0004000, Spipo17G0004300, Spipo17G0004400,
Spipo17G0004500, Spipo17G0004700, Spipo17G0005200, Spipo17G0005500, Spipo17G0005700, Spipo17G0005800, Spipo17G0006200, Spipo17G0006700, Spipo17G0007700, Spipo17G0007900, Spipo17G0008000, Spipo17G0008100, Spipo17G0008600, Spipo17G0008800, Spipo17G0009400, Spipo17G0009500, Spipo17G0009600, Spipo17G0010000, Spipo17G0010700, Spipo17G0011100, Spipo17G0011600, Spipo17G0011700, Spipo17G0011800, Spipo17G0012100, Spipo17G0012500,
Spipo17G0012600, Spipo17G0012800, Spipo17G0013100, Spipo17G0013400, Spipo17G0013900, Spipo17G0014100, Spipo17G0014900, Spipo17G0015200, Spipo17G0015500, Spipo17G0015800, Spipo17G0016000, Spipo17G0016100, Spipo17G0016200, Spipo17G0016900, Spipo17G0017000, Spipo17G0017200, Spipo17G0017700, Spipo17G0017800, Spipo17G0017900, Spipo17G0018200, Spipo17G0018600, Spipo17G0019000, Spipo17G0019300, Spipo17G0019500, Spipo17G0019800,
Spipo17G0019900, Spipo17G0020000, Spipo17G0020500, Spipo17G0020600, Spipo17G0020800, Spipo17G0021500, Spipo17G0022300, Spipo17G0022400, Spipo17G0022800, Spipo17G0022900, Spipo17G0023300, Spipo17G0023400, Spipo17G0023500, Spipo17G0023600, Spipo17G0024000, Spipo17G0024100, Spipo17G0024300, Spipo17G0024700, Spipo17G0024800, Spipo17G0025200, Spipo17G0025300, Spipo17G0025400, Spipo17G0025700, Spipo17G0025900, Spipo17G0026000,
Spipo17G0026100, Spipo17G0026200, Spipo17G0026500, Spipo17G0026600, Spipo17G0026800, Spipo17G0027400, Spipo17G0027500, Spipo17G0027600, Spipo17G0028200, Spipo17G0028400, Spipo17G0028500, Spipo17G0028700, Spipo17G0028800, Spipo17G0028900, Spipo17G0029000, Spipo17G0029100, Spipo17G0029600, Spipo17G0029800, Spipo17G0030000, Spipo17G0030400, Spipo17G0030600, Spipo17G0030700, Spipo17G0030900, Spipo17G0031400, Spipo17G0031500,
Spipo17G0031700, Spipo17G0032100, Spipo17G0032400, Spipo17G0032500, Spipo17G0032800, Spipo17G0032900, Spipo17G0033300, Spipo17G0033400, Spipo17G0033500, Spipo17G0033600, Spipo17G0034400, Spipo17G0034500, Spipo17G0034600, Spipo17G0035400, Spipo17G0035800, Spipo17G0035900, Spipo17G0036300, Spipo17G0037700, Spipo17G0038200, Spipo17G0038600, Spipo17G0038700, Spipo17G0038800, Spipo17G0039000, Spipo17G0039100, Spipo17G0039200,
Spipo17G0039700, Spipo17G0039800, Spipo17G0040400, Spipo17G0040700, Spipo17G0040800, Spipo17G0040900, Spipo17G0041000, Spipo17G0042100, Spipo17G0042300, Spipo17G0042700, Spipo17G0042800, Spipo17G0043000, Spipo17G0043100, Spipo17G0043200, Spipo17G0043800, Spipo17G0043900, Spipo17G0044000, Spipo17G0044100, Spipo17G0044200, Spipo17G0044700, Spipo17G0044900, Spipo17G0045100, Spipo17G0045300, Spipo17G0045700, Spipo17G0045800,
Spipo17G0046200, Spipo17G0046300, Spipo17G0046900, Spipo17G0047000, Spipo17G0047300, Spipo17G0047400, Spipo17G0047800, Spipo17G0048000, Spipo17G0048500, Spipo17G0049000, Spipo17G0049500, Spipo17G0049900, Spipo17G0050100, Spipo18G0002600, Spipo18G0003700, Spipo18G0004000, Spipo18G0004500, Spipo18G0005100, Spipo18G0005200, Spipo18G0005300, Spipo18G0005500, Spipo18G0005700, Spipo18G0005900, Spipo18G0006200, Spipo18G0006500,
Spipo18G0006600, Spipo18G0006700, Spipo18G0007100, Spipo18G0008000, Spipo18G0008400, Spipo18G0009000, Spipo18G0009100, Spipo18G0009300, Spipo18G0009400, Spipo18G0009500, Spipo18G0009700, Spipo18G0009800, Spipo18G0010700, Spipo18G0011100, Spipo18G0011200, Spipo18G0011700, Spipo18G0011800, Spipo18G0012000, Spipo18G0012500, Spipo18G0012700, Spipo18G0012800, Spipo18G0012900, Spipo18G0013000, Spipo18G0013700, Spipo18G0013800,
Spipo18G0014300, Spipo18G0014500, Spipo18G0014800, Spipo18G0015100, Spipo18G0015600, Spipo18G0016100, Spipo18G0016400, Spipo18G0016500, Spipo18G0016600, Spipo18G0016700, Spipo18G0016900, Spipo18G0017100, Spipo18G0017200, Spipo18G0017700, Spipo18G0018200, Spipo18G0018300, Spipo18G0018600, Spipo18G0018700, Spipo18G0018800, Spipo18G0019000, Spipo18G0019100, Spipo18G0019300, Spipo18G0019500, Spipo18G0019600, Spipo18G0019800,
Spipo18G0019900, Spipo18G0020100, Spipo18G0020300, Spipo18G0020600, Spipo18G0020800, Spipo18G0021200, Spipo18G0021400, Spipo18G0021600, Spipo18G0022200, Spipo18G0022600, Spipo18G0022800, Spipo18G0023200, Spipo18G0023600, Spipo18G0023700, Spipo18G0023800, Spipo18G0024900, Spipo18G0025000, Spipo18G0025100, Spipo18G0025600, Spipo18G0025800, Spipo18G0026000, Spipo18G0026300, Spipo18G0026800, Spipo18G0026900, Spipo18G0027400,
Spipo18G0027600, Spipo18G0027700, Spipo18G0028100, Spipo18G0028400, Spipo18G0028600, Spipo18G0028800, Spipo18G0028900, Spipo18G0029100, Spipo18G0029300, Spipo18G0029400, Spipo18G0029500, Spipo18G0029600, Spipo18G0030000, Spipo18G0030100, Spipo18G0030700, Spipo18G0031200, Spipo18G0032000, Spipo18G0032200, Spipo18G0032400, Spipo18G0032800, Spipo18G0032900, Spipo18G0033300, Spipo18G0033400, Spipo18G0033600, Spipo18G0033700,
Spipo18G0033900, Spipo18G0034000, Spipo18G0034400, Spipo18G0034500, Spipo18G0034600, Spipo18G0034700, Spipo18G0035000, Spipo18G0035200, Spipo18G0035300, Spipo18G0035400, Spipo18G0036100, Spipo18G0036300, Spipo18G0036400, Spipo18G0036900, Spipo18G0037500, Spipo18G0037700, Spipo18G0038100, Spipo18G0038200, Spipo18G0038700, Spipo19G0000200, Spipo19G0000500, Spipo19G0000600, Spipo19G0000700, Spipo19G0000900, Spipo19G0001000,
Spipo19G0001100, Spipo19G0001400, Spipo19G0001600, Spipo19G0002100, Spipo19G0002200, Spipo19G0002400, Spipo19G0004000, Spipo19G0004200, Spipo19G0004400, Spipo19G0004700, Spipo19G0004900, Spipo19G0005100, Spipo19G0005200, Spipo19G0005300, Spipo19G0005400, Spipo19G0005900, Spipo19G0006100, Spipo19G0006300, Spipo19G0006500, Spipo19G0007100, Spipo19G0007200, Spipo19G0007500, Spipo19G0007600, Spipo19G0007700, Spipo19G0007800,
Spipo19G0008400, Spipo19G0008500, Spipo19G0008600, Spipo19G0008700, Spipo19G0009000, Spipo19G0009100, Spipo19G0009300, Spipo19G0009500, Spipo19G0009700, Spipo19G0009800, Spipo19G0011200, Spipo19G0011300, Spipo19G0011400, Spipo19G0011500, Spipo19G0012300, Spipo19G0012400, Spipo19G0012500, Spipo19G0012800, Spipo19G0013400, Spipo19G0013500, Spipo19G0014600, Spipo19G0015400, Spipo19G0015500, Spipo19G0015900, Spipo19G0016300,
Spipo19G0016400, Spipo19G0016500, Spipo19G0016600, Spipo19G0016700, Spipo19G0016800, Spipo19G0017000, Spipo19G0017200, Spipo19G0017400, Spipo19G0017700, Spipo19G0018000, Spipo19G0018100, Spipo19G0018200, Spipo19G0018500, Spipo19G0018700, Spipo19G0018800, Spipo19G0018900, Spipo19G0019000, Spipo19G0019200, Spipo19G0019400, Spipo19G0019500, Spipo19G0019600, Spipo19G0020000, Spipo19G0020200, Spipo19G0020500, Spipo19G0020800,
Spipo19G0020900, Spipo19G0021000, Spipo19G0021100, Spipo19G0021200, Spipo19G0021400, Spipo19G0021600, Spipo19G0021700, Spipo19G0021800, Spipo19G0021900, Spipo19G0022100, Spipo19G0022500, Spipo19G0022700, Spipo19G0022800, Spipo19G0023400, Spipo19G0023900, Spipo19G0024400, Spipo19G0024500, Spipo19G0025100, Spipo19G0025200, Spipo19G0025500, Spipo19G0025600, Spipo19G0025900, Spipo19G0026500, Spipo19G0026900, Spipo19G0027600,
Spipo19G0027900, Spipo19G0028000, Spipo19G0028200, Spipo19G0028500, Spipo19G0028600, Spipo19G0028700, Spipo19G0029100, Spipo19G0029300, Spipo19G0029900, Spipo19G0030000, Spipo19G0030100, Spipo19G0030800, Spipo19G0031400, Spipo19G0031500, Spipo19G0031600, Spipo19G0031900, Spipo19G0032000, Spipo19G0032100, Spipo19G0032200, Spipo19G0032300, Spipo19G0032400, Spipo19G0032500, Spipo19G0032700, Spipo19G0032800, Spipo19G0033700,
Spipo19G0033800, Spipo19G0034200, Spipo19G0034400, Spipo19G0034500, Spipo19G0034600, Spipo19G0035100, Spipo19G0035200, Spipo19G0035700, Spipo19G0035800, Spipo19G0035900, Spipo19G0036200, Spipo19G0036500, Spipo19G0037000, Spipo19G0037100, Spipo19G0037300, Spipo19G0037400, Spipo19G0037500, Spipo19G0037600, Spipo19G0037800, Spipo19G0038000, Spipo19G0038200, Spipo1G0000400, Spipo1G0000500, Spipo1G0000700, Spipo1G0000800,
Spipo1G0000900, Spipo1G0001500, Spipo1G0001600, Spipo1G0001900, Spipo1G0002100, Spipo1G0002800, Spipo1G0003300, Spipo1G0003400, Spipo1G0003500, Spipo1G0003800, Spipo1G0004500, Spipo1G0004600, Spipo1G0004700, Spipo1G0005500, Spipo1G0005900, Spipo1G0006000, Spipo1G0006200, Spipo1G0006300, Spipo1G0006800, Spipo1G0007600, Spipo1G0007700, Spipo1G0007900, Spipo1G0008500, Spipo1G0008700, Spipo1G0008900,
Spipo1G0009100, Spipo1G0009200, Spipo1G0009700, Spipo1G0010100, Spipo1G0010300, Spipo1G0010400, Spipo1G0010600, Spipo1G0012000, Spipo1G0012200, Spipo1G0012300, Spipo1G0012500, Spipo1G0012700, Spipo1G0012800, Spipo1G0013100, Spipo1G0013600, Spipo1G0013700, Spipo1G0014100, Spipo1G0014200, Spipo1G0014500, Spipo1G0014700, Spipo1G0015400, Spipo1G0015500, Spipo1G0015600, Spipo1G0015700, Spipo1G0015800,
Spipo1G0015900, Spipo1G0016000, Spipo1G0016100, Spipo1G0016400, Spipo1G0017600, Spipo1G0017700, Spipo1G0018000, Spipo1G0018200, Spipo1G0018700, Spipo1G0018900, Spipo1G0019000, Spipo1G0019300, Spipo1G0019500, Spipo1G0019600, Spipo1G0019900, Spipo1G0020200, Spipo1G0020300, Spipo1G0020500, Spipo1G0020700, Spipo1G0020800, Spipo1G0021000, Spipo1G0021400, Spipo1G0021500, Spipo1G0021900, Spipo1G0022000,
Spipo1G0022400, Spipo1G0022900, Spipo1G0023200, Spipo1G0023500, Spipo1G0023600, Spipo1G0023700, Spipo1G0024000, Spipo1G0024200, Spipo1G0024300, Spipo1G0024700, Spipo1G0024800, Spipo1G0025500, Spipo1G0025700, Spipo1G0026000, Spipo1G0026700, Spipo1G0027100, Spipo1G0027200, Spipo1G0027600, Spipo1G0027900, Spipo1G0028000, Spipo1G0028100, Spipo1G0028300, Spipo1G0028700, Spipo1G0029100, Spipo1G0029200,
Spipo1G0029300, Spipo1G0029500, Spipo1G0029900, Spipo1G0030000, Spipo1G0030200, Spipo1G0030300, Spipo1G0030500, Spipo1G0030700, Spipo1G0030900, Spipo1G0031100, Spipo1G0031200, Spipo1G0031300, Spipo1G0031600, Spipo1G0031700, Spipo1G0031900, Spipo1G0032200, Spipo1G0032900, Spipo1G0033000, Spipo1G0033300, Spipo1G0034100, Spipo1G0034500, Spipo1G0034600, Spipo1G0035100, Spipo1G0035300, Spipo1G0035500,
Spipo1G0035700, Spipo1G0035800, Spipo1G0035900, Spipo1G0036000, Spipo1G0036300, Spipo1G0037300, Spipo1G0037700, Spipo1G0037800, Spipo1G0037900, Spipo1G0038200, Spipo1G0038400, Spipo1G0038700, Spipo1G0038800, Spipo1G0038900, Spipo1G0039100, Spipo1G0039200, Spipo1G0039600, Spipo1G0039700, Spipo1G0039800, Spipo1G0040000, Spipo1G0040100, Spipo1G0040200, Spipo1G0040500, Spipo1G0040700, Spipo1G0041000,
Spipo1G0041100, Spipo1G0041200, Spipo1G0041300, Spipo1G0041400, Spipo1G0041500, Spipo1G0041700, Spipo1G0041800, Spipo1G0041900, Spipo1G0042400, Spipo1G0042600, Spipo1G0042800, Spipo1G0044000, Spipo1G0044700, Spipo1G0045400, Spipo1G0046000, Spipo1G0046200, Spipo1G0046300, Spipo1G0046500, Spipo1G0046600, Spipo1G0047100, Spipo1G0047600, Spipo1G0047700, Spipo1G0048000, Spipo1G0048800, Spipo1G0048900,
Spipo1G0049000, Spipo1G0049700, Spipo1G0049800, Spipo1G0049900, Spipo1G0050000, Spipo1G0050100, Spipo1G0050200, Spipo1G0050300, Spipo1G0050400, Spipo1G0050500, Spipo1G0051000, Spipo1G0051100, Spipo1G0051300, Spipo1G0051400, Spipo1G0051800, Spipo1G0051900, Spipo1G0052300, Spipo1G0052600, Spipo1G0052800, Spipo1G0053100, Spipo1G0053400, Spipo1G0053500, Spipo1G0053600, Spipo1G0053800, Spipo1G0053900,
Spipo1G0054000, Spipo1G0054300, Spipo1G0054800, Spipo1G0055100, Spipo1G0055200, Spipo1G0055600, Spipo1G0055700, Spipo1G0055800, Spipo1G0055900, Spipo1G0057000, Spipo1G0057600, Spipo1G0058600, Spipo1G0058800, Spipo1G0059300, Spipo1G0059400, Spipo1G0059500, Spipo1G0059700, Spipo1G0060000, Spipo1G0060100, Spipo1G0060800, Spipo1G0061200, Spipo1G0062000, Spipo1G0062100, Spipo1G0062500, Spipo1G0062600,
Spipo1G0062800, Spipo1G0062900, Spipo1G0063000, Spipo1G0063100, Spipo1G0063300, Spipo1G0063800, Spipo1G0063900, Spipo1G0064000, Spipo1G0064100, Spipo1G0064400, Spipo1G0064500, Spipo1G0064900, Spipo1G0065000, Spipo1G0065100, Spipo1G0065200, Spipo1G0065900, Spipo1G0066200, Spipo1G0067100, Spipo1G0067200, Spipo1G0067700, Spipo1G0067900, Spipo1G0068200, Spipo1G0068600, Spipo1G0068700, Spipo1G0069300,
Spipo1G0069400, Spipo1G0069500, Spipo1G0069600, Spipo1G0069700, Spipo1G0069900, Spipo1G0070100, Spipo1G0070300, Spipo1G0070400, Spipo1G0071000, Spipo1G0071200, Spipo1G0071500, Spipo1G0071600, Spipo1G0072200, Spipo1G0072300, Spipo1G0072600, Spipo1G0073000, Spipo1G0073200, Spipo1G0073300, Spipo1G0074200, Spipo1G0074300, Spipo1G0074400, Spipo1G0074500, Spipo1G0074600, Spipo1G0074700, Spipo1G0074800,
Spipo1G0075000, Spipo1G0075100, Spipo1G0075300, Spipo1G0075900, Spipo1G0076200, Spipo1G0076300, Spipo1G0076800, Spipo1G0077400, Spipo1G0078300, Spipo1G0078400, Spipo1G0079300, Spipo1G0080700, Spipo1G0081300, Spipo1G0081500, Spipo1G0081700, Spipo1G0081900, Spipo1G0082100, Spipo1G0082300, Spipo1G0082500, Spipo1G0082600, Spipo1G0083300, Spipo1G0083400, Spipo1G0083600, Spipo1G0083700, Spipo1G0083800,
Spipo1G0083900, Spipo1G0084100, Spipo1G0084300, Spipo1G0084400, Spipo1G0084500, Spipo1G0084600, Spipo1G0084700, Spipo1G0084800, Spipo1G0085000, Spipo1G0085100, Spipo1G0085600, Spipo1G0085800, Spipo1G0086000, Spipo1G0086300, Spipo1G0086400, Spipo1G0086500, Spipo1G0086700, Spipo1G0086800, Spipo1G0087500, Spipo1G0087600, Spipo1G0087700, Spipo1G0088000, Spipo1G0088400, Spipo1G0088600, Spipo1G0088700,
Spipo1G0088900, Spipo1G0089100, Spipo1G0089200, Spipo1G0090100, Spipo1G0090200, Spipo1G0090500, Spipo1G0090900, Spipo1G0091400, Spipo1G0091600, Spipo1G0091700, Spipo1G0092200, Spipo1G0092600, Spipo1G0092700, Spipo1G0093000, Spipo1G0093100, Spipo1G0093300, Spipo1G0093500, Spipo1G0093600, Spipo1G0093800, Spipo1G0094000, Spipo1G0094100, Spipo1G0094300, Spipo1G0094400, Spipo1G0094800, Spipo1G0095100,
Spipo1G0095300, Spipo1G0095700, Spipo1G0096000, Spipo1G0096400, Spipo1G0096500, Spipo1G0096700, Spipo1G0096800, Spipo1G0096900, Spipo1G0097000, Spipo1G0097500, Spipo1G0097600, Spipo1G0098000, Spipo1G0098300, Spipo1G0098400, Spipo1G0098600, Spipo1G0099000, Spipo1G0099200, Spipo1G0099800, Spipo1G0100400, Spipo1G0100600, Spipo1G0100700, Spipo1G0100800, Spipo1G0101100, Spipo1G0101300, Spipo1G0101600,
Spipo1G0101800, Spipo1G0102000, Spipo1G0102100, Spipo1G0102300, Spipo1G0102400, Spipo1G0102500, Spipo1G0102700, Spipo1G0102900, Spipo1G0103000, Spipo1G0103300, Spipo1G0103500, Spipo1G0103700, Spipo1G0103900, Spipo1G0104100, Spipo1G0104200, Spipo1G0104600, Spipo1G0104700, Spipo1G0104800, Spipo1G0105800, Spipo1G0105900, Spipo1G0106600, Spipo1G0106900, Spipo1G0107100, Spipo1G0107700, Spipo1G0107800,
Spipo1G0108700, Spipo1G0108900, Spipo1G0109900, Spipo1G0110100, Spipo1G0110400, Spipo1G0111500, Spipo1G0111700, Spipo1G0111800, Spipo1G0111900, Spipo1G0112100, Spipo1G0112200, Spipo1G0112600, Spipo1G0112700, Spipo1G0113500, Spipo1G0114000, Spipo1G0114100, Spipo1G0114200, Spipo1G0114600, Spipo1G0114700, Spipo1G0115600, Spipo1G0115800, Spipo1G0115900, Spipo1G0116200, Spipo1G0116500, Spipo1G0117000,
Spipo1G0117100, Spipo1G0117400, Spipo1G0117600, Spipo1G0117700, Spipo1G0117800, Spipo1G0118600, Spipo1G0119000, Spipo1G0119300, Spipo1G0119500, Spipo1G0119600, Spipo1G0119900, Spipo1G0120700, Spipo1G0120800, Spipo1G0120900, Spipo1G0121000, Spipo1G0121600, Spipo1G0121800, Spipo1G0122000, Spipo1G0122700, Spipo1G0123000, Spipo1G0123800, Spipo1G0123900, Spipo1G0124300, Spipo1G0124400, Spipo1G0124500,
Spipo1G0124600, Spipo1G0124900, Spipo1G0125000, Spipo1G0125100, Spipo1G0125300, Spipo1G0125400, Spipo1G0126100, Spipo20G0000300, Spipo20G0000500, Spipo20G0000700, Spipo20G0001200, Spipo20G0001400, Spipo20G0002300, Spipo20G0003500, Spipo20G0003800, Spipo20G0004000, Spipo20G0004100, Spipo20G0004700, Spipo20G0004900, Spipo20G0005900, Spipo20G0006300, Spipo20G0006400, Spipo20G0006500, Spipo20G0006800, Spipo20G0007000,
Spipo20G0007700, Spipo20G0008200, Spipo20G0008500, Spipo20G0008600, Spipo20G0008700, Spipo20G0008800, Spipo20G0008900, Spipo20G0009000, Spipo20G0009600, Spipo20G0009700, Spipo20G0009900, Spipo20G0010400, Spipo20G0010600, Spipo20G0010800, Spipo20G0010900, Spipo20G0011000, Spipo20G0011500, Spipo20G0011700, Spipo20G0011800, Spipo20G0011900, Spipo20G0012000, Spipo20G0012100, Spipo20G0012200, Spipo20G0012300, Spipo20G0012400,
Spipo20G0012500, Spipo20G0012600, Spipo20G0012800, Spipo20G0013100, Spipo20G0014200, Spipo20G0014300, Spipo20G0014600, Spipo20G0014700, Spipo20G0015200, Spipo20G0015300, Spipo20G0015700, Spipo20G0016100, Spipo20G0016900, Spipo20G0017100, Spipo20G0017200, Spipo20G0017400, Spipo20G0017700, Spipo20G0017900, Spipo20G0018000, Spipo20G0018300, Spipo20G0018500, Spipo20G0018600, Spipo20G0018700, Spipo20G0018900, Spipo20G0019300,
Spipo20G0019400, Spipo20G0019500, Spipo20G0019700, Spipo20G0021200, Spipo20G0021500, Spipo20G0021600, Spipo20G0021700, Spipo20G0021800, Spipo20G0022400, Spipo20G0022900, Spipo20G0023000, Spipo20G0023300, Spipo20G0023400, Spipo20G0023500, Spipo20G0023700, Spipo20G0023800, Spipo20G0023900, Spipo20G0024400, Spipo20G0024500, Spipo20G0024900, Spipo20G0025000, Spipo20G0025400, Spipo20G0025500, Spipo20G0025600, Spipo20G0025700,
Spipo20G0026000, Spipo20G0026200, Spipo20G0026500, Spipo20G0026700, Spipo20G0026800, Spipo20G0027000, Spipo20G0027100, Spipo20G0027300, Spipo20G0027400, Spipo20G0027500, Spipo20G0027800, Spipo20G0028000, Spipo20G0028100, Spipo20G0028900, Spipo20G0029000, Spipo20G0029300, Spipo20G0029400, Spipo20G0029500, Spipo20G0029600, Spipo20G0030000, Spipo20G0030300, Spipo20G0030400, Spipo20G0030700, Spipo20G0030800, Spipo20G0031100,
Spipo20G0031500, Spipo20G0032100, Spipo20G0032300, Spipo20G0032500, Spipo20G0033000, Spipo20G0033400, Spipo20G0033500, Spipo20G0033700, Spipo20G0034600, Spipo20G0035000, Spipo20G0035700, Spipo20G0035800, Spipo20G0035900, Spipo20G0036000, Spipo20G0036100, Spipo20G0036200, Spipo20G0036500, Spipo20G0036600, Spipo20G0036700, Spipo20G0036800, Spipo20G0037200, Spipo20G0037400, Spipo20G0038100, Spipo21G0000500, Spipo21G0000600,
Spipo21G0000800, Spipo21G0000900, Spipo21G0001300, Spipo21G0001600, Spipo21G0001700, Spipo21G0001800, Spipo21G0002200, Spipo21G0002800, Spipo21G0003200, Spipo21G0003300, Spipo21G0003400, Spipo21G0003700, Spipo21G0003900, Spipo21G0004400, Spipo21G0004600, Spipo21G0005000, Spipo21G0005700, Spipo21G0006000, Spipo21G0006300, Spipo21G0006400, Spipo21G0006700, Spipo21G0006800, Spipo21G0007000, Spipo21G0007100, Spipo21G0007400,
Spipo21G0008300, Spipo21G0008700, Spipo21G0008900, Spipo21G0009000, Spipo21G0009200, Spipo21G0009600, Spipo21G0009700, Spipo21G0009900, Spipo21G0010000, Spipo21G0010500, Spipo21G0010800, Spipo21G0011000, Spipo21G0011100, Spipo21G0011200, Spipo21G0011400, Spipo21G0011900, Spipo21G0012500, Spipo21G0012700, Spipo21G0012800, Spipo21G0012900, Spipo21G0013100, Spipo21G0013600, Spipo21G0013900, Spipo21G0014000, Spipo21G0014200,
Spipo21G0014300, Spipo21G0014700, Spipo21G0014800, Spipo21G0014900, Spipo21G0015000, Spipo21G0015300, Spipo21G0015400, Spipo21G0015500, Spipo21G0015700, Spipo21G0016100, Spipo21G0016200, Spipo21G0016600, Spipo21G0016700, Spipo21G0016800, Spipo21G0016900, Spipo21G0017000, Spipo21G0017400, Spipo21G0017800, Spipo21G0018100, Spipo21G0018500, Spipo21G0019000, Spipo21G0019100, Spipo21G0019200, Spipo21G0019400, Spipo21G0019800,
Spipo21G0021100, Spipo21G0021400, Spipo21G0021500, Spipo21G0021800, Spipo21G0021900, Spipo21G0022000, Spipo21G0022600, Spipo21G0022700, Spipo21G0022900, Spipo21G0023000, Spipo21G0023300, Spipo21G0024400, Spipo21G0024600, Spipo21G0025000, Spipo21G0025100, Spipo21G0025600, Spipo21G0025700, Spipo21G0025900, Spipo21G0026100, Spipo21G0026300, Spipo21G0026400, Spipo21G0026700, Spipo21G0027100, Spipo21G0027600, Spipo21G0027700,
Spipo21G0027800, Spipo21G0028200, Spipo21G0028500, Spipo21G0028600, Spipo21G0028700, Spipo21G0028900, Spipo21G0029100, Spipo21G0029500, Spipo21G0029600, Spipo21G0030300, Spipo21G0030400, Spipo21G0030600, Spipo21G0031200, Spipo21G0031800, Spipo21G0032400, Spipo21G0032900, Spipo21G0033000, Spipo21G0033300, Spipo21G0033500, Spipo21G0033800, Spipo21G0034100, Spipo21G0034600, Spipo21G0035000, Spipo21G0035100, Spipo21G0035400,
Spipo21G0036900, Spipo21G0037400, Spipo21G0037600, Spipo21G0037700, Spipo21G0038000, Spipo21G0038100, Spipo21G0039200, Spipo21G0039300, Spipo21G0039700, Spipo21G0040500, Spipo21G0040900, Spipo21G0041000, Spipo21G0041200, Spipo21G0041500, Spipo21G0041700, Spipo21G0041800, Spipo21G0042400, Spipo21G0043100, Spipo21G0043300, Spipo21G0043400, Spipo21G0043500, Spipo21G0043600, Spipo21G0043700, Spipo22G0000100, Spipo22G0000200,
Spipo22G0000300, Spipo22G0000400, Spipo22G0000700, Spipo22G0000800, Spipo22G0001000, Spipo22G0001300, Spipo22G0001400, Spipo22G0001800, Spipo22G0001900, Spipo22G0002300, Spipo22G0002400, Spipo22G0002900, Spipo22G0003900, Spipo22G0004300, Spipo22G0004500, Spipo22G0004600, Spipo22G0005100, Spipo22G0005200, Spipo22G0005600, Spipo22G0005700, Spipo22G0005800, Spipo22G0006500, Spipo22G0006900, Spipo22G0007300, Spipo22G0007400,
Spipo22G0007500, Spipo22G0007600, Spipo22G0007700, Spipo22G0007800, Spipo22G0008100, Spipo22G0008200, Spipo22G0008500, Spipo22G0008600, Spipo22G0008900, Spipo22G0009000, Spipo22G0009100, Spipo22G0009200, Spipo22G0010100, Spipo22G0010300, Spipo22G0010800, Spipo22G0011100, Spipo22G0011200, Spipo22G0011300, Spipo22G0011600, Spipo22G0011700, Spipo22G0011800, Spipo22G0012200, Spipo22G0012500, Spipo22G0012700, Spipo22G0012900,
Spipo22G0013000, Spipo22G0013200, Spipo22G0013300, Spipo22G0013600, Spipo22G0013700, Spipo22G0013800, Spipo22G0014300, Spipo22G0014600, Spipo22G0015100, Spipo22G0015300, Spipo22G0015400, Spipo22G0015500, Spipo22G0015600, Spipo22G0015700, Spipo22G0015800, Spipo22G0015900, Spipo22G0016000, Spipo22G0016200, Spipo22G0016400, Spipo22G0016900, Spipo22G0017100, Spipo22G0017500, Spipo22G0017600, Spipo22G0017700, Spipo22G0018000,
Spipo22G0018100, Spipo22G0018500, Spipo22G0018600, Spipo22G0018700, Spipo22G0018800, Spipo22G0019000, Spipo22G0019700, Spipo22G0019800, Spipo22G0020100, Spipo22G0020300, Spipo22G0020400, Spipo22G0020600, Spipo22G0020700, Spipo22G0021200, Spipo22G0021400, Spipo22G0021600, Spipo22G0021800, Spipo22G0021900, Spipo22G0022200, Spipo22G0022300, Spipo22G0022600, Spipo22G0022700, Spipo22G0023000, Spipo22G0023100, Spipo22G0023400,
Spipo22G0024400, Spipo22G0024800, Spipo22G0025300, Spipo22G0026700, Spipo22G0027000, Spipo22G0027100, Spipo22G0027400, Spipo22G0027800, Spipo22G0028300, Spipo22G0028400, Spipo22G0028500, Spipo22G0028600, Spipo22G0029300, Spipo22G0029600, Spipo22G0031100, Spipo22G0031200, Spipo22G0031300, Spipo22G0031400, Spipo22G0031700, Spipo22G0032500, Spipo22G0032700, Spipo22G0032800, Spipo22G0033100, Spipo22G0033500, Spipo22G0033600

Regulon: Spipo4G0041000 targets
